Pathway: Integrin signaling - Patiria miniata (bat star)
KEGG pathway pmin04518
Organism: Patiria miniata (bat star) (Eukaryotes > Animals > other Deuterostomes > Echinoderms)
Derived from the reference map by orthology, which does not show that the pathway is active here.
Only part of this genome's gene assignments is listed here.

Genes:
- 119722514: phosphoinositide-3-kinase regulatory subunit alpha/beta/delta [K02649]
- cdc42 (119732634): cell division control protein 42 [K04393]
- lamc1 (119720710): laminin, gamma 1 [K05635]
- 119743574: actinin alpha 1/4 [K05699]
- 119728396: paxillin [K05760]
- 119732036: reelin [K06249; EC 3.4.21.-]
- 119729347: integrin-linked kinase [K06272; EC 2.7.11.1]
- mtor (119718889): serine/threonine-protein kinase mTOR [K07203; EC 2.7.11.1]
- 119721426: collagen type IX alpha [K08131]
- 119723513: LIM and senescent cell antigen-like-containing domain protein 1/2 [K23354]
- fras1 (119731792): extracelluar matrix protein FRAS1 [K23379]
